Proteasome - Halorussus salilacus
KEGG pathway hayc03050
Organism: Halorussus salilacus (Prokaryotes > Archaea > Methanobacteriota > Halorussus)
Projected from a reference pathway through KEGG orthologs, so not all of it need apply to this organism.
Class: Genetic Information Processing > Folding, sorting and degradation

[Genes]
NGM10_03770: proteasome-activating nucleotidase [K03420]
NGM10_10565: proteasome-activating nucleotidase [K03420]
psmA (NGM10_14175): archaeal proteasome endopeptidase complex subunit alpha [K03432; EC 3.4.25.1]
psmB (NGM10_03675): archaeal proteasome endopeptidase complex subunit beta [K03433; EC 3.4.25.1]
NGM10_16955: 20S proteasome subunit A/B [K03433; EC 3.4.25.1]
